EMBL GEMs Caldanaerobacter subterraneus subsp tengcongensis MB4: Nucleotide Metabolism
Organism: Caldanaerobacter subterraneus subsp tengcongensis MB4
4 reactions and 4 genes.
The model file names no subsystems; reactions are grouped by the subsystem or pathway that their identifiers have in BiGG, VMH, KEGG or MetaCyc, so a group may be only a fragment of its pathway.

1. Adenylate kinase (Inorganic triphosphate), EC 2.7.4.3
   AMP + Inorganic triphosphate <=> ADP + Diphosphate  (cytosol)
   Genes: WP_011026318.1

2. CMP deaminase, EC 3.5.4.12
   CMP + H+ + H2O => Ammonium + UMP  (cytosol)
   Genes: WP_031314238.1

3. CTP synthase  NH3, EC 6.3.4.2
   ATP + Ammonium + UTP => ADP + CTP + 2 H+ + Phosphate  (cytosol)
   Genes: WP_011026604.1

4. 5-Methylcytosine aminohydrolase, EC 3.5.4.1
   H+ + H2O + 5-Methylcytosine <=> Ammonium + Thymine  (cytosol)
   Genes: WP_011024563.1